Glutamate metabolism in Tannerella forsythia ATCC 43037
Subsystem of AGORA2 Tannerella forsythia ATCC 43037, a genome-scale metabolic model of Tannerella forsythia ATCC 43037, version 2.01. It holds 6 reactions and 5 genes.

- D-Glutamate ⇌ L-glutamate in the cytosol. glutamate racemase (EC 5.1.1.3), encoded by 203275.8.1305.peg.
- ATP + L-glutamate + Ammonium → ADP + L-glutamine + H+ + phosphate in the cytosol. Glutamine Synthetase (EC 6.3.1.2), encoded by 203275.8.2097_19.peg.
- L-glutamine + H2O → L-glutamate + Ammonium in the cytosol. glutaminase (EC 1.4.1.13, 1.4.7.1, 3.5.1.2, 3.5.1.38, 4.3.3.6, 6.3.4.2, 6.3.5.2, 6.3.5.4, 6.3.5.5), encoded by 203275.8.1474.peg.
- 2 L-glutamate + NADP+ ⇌ 2-Oxoglutarate + L-glutamine + H+ + NADPH in the cytosol. L-Glutamate:NADP+ oxidoreductase (transaminating) (EC 1.4.1.13), encoded by unknown gene and g.26084.CDS.982.
- 1-Pyrroline-5-carboxylate + 2 H2O + NAD+ → L-glutamate + H+ + NADH in the cytosol. 1-pyrroline-5-carboxylate dehydrogenase (EC 1.5.1.12), encoded by g.26084.CDS.1569.
- L-Glutamate 5-semialdehyde + H2O + NAD+ → L-glutamate + 2 H+ + NADH in the cytosol. 1-pyrroline-5-carboxylate dehydrogenase (EC 1.5.1.12), encoded by g.26084.CDS.1569.

Genes: 203275.8.2097_19.peg, 203275.8.1474.peg, g.26084.CDS.982, 203275.8.1305.peg, g.26084.CDS.1569